2754044.3 (emmamglass/ProbioticsAndWomensHealth): Nicotinate and nicotinamide metabolism
Organism: Centipeda timonae
15 reactions and 18 genes.
The model file names no subsystems; reactions are grouped by the subsystem or pathway that their identifiers have in BiGG, VMH, KEGG or MetaCyc, so a group may be only a fragment of its pathway.
Gene identifiers with a prefix, such as moo:BWL13_01739, appear to be sequence matches in KEGG and can belong to other species.

reaction | equation | compartment | EC | gene rule | PMID
L-Aspartate Oxidase | O2 + L-Aspartate → Iminoaspartate + H2O2 | cytosol | 1.4.3.16 | moo:BWL13_01739 | -
Rxnbwi-19.X | ATP + NAD ⇌ NADP + ADP + H+ | cytosol | 2.7.1.23 | selt:BCS37_07005 | -
NAD diphosphatase | H2O + NAD → AMP + 2 H+ + Nicotinamide ribonucleotide | cytosol | 3.6.1.22, 3.6.1.9 | bhu:bhn_I2652 | -
Nicotinamide-D-ribonucleotide amidohydrolase | Nicotinamide ribonucleotide + H2O ⇌ Nicotinate ribonucleotide + NH3 | cytosol | 3.5.1.42 | selt:BCS37_05110 or selt:BCS37_10570 | -
Nicotinate D-ribonucleotide phosphohydrolase | H2O + Nicotinate ribonucleotide → Nicotinate D-ribonucleoside + Phosphate | cytosol | 3.1.3.5 | selt:BCS37_05770 or bih:BIP78_1623 or lys:LBYS11_07040 or paee:R70331_06225 | -
Nicotinate D-ribonucleoside:orthophosphate ribosyltransferase | Nicotinate D-ribonucleoside + Phosphate ⇌ Niacin + H+ + Ribose 1-phosphate | cytosol | 2.4.2.1 | selt:BCS37_02690 | -
Nicotinate Phosphoribosyltransferase | PPi + Nicotinate ribonucleotide ⇌ PRPP + Niacin | cytosol | 2.4.2.11 | aaxa:NCTC10138_01451 or sele:ADJ74_08845 | -
Nicotinamidase | H2O + Nicotinamide ⇌ NH3 + Niacin | cytosol | 3.5.1.19, 3.5.1.4 | selt:BCS37_00215 | -
N-Ribosylnicotinamide:orthophosphate ribosyltransferase | Phosphate + N-Ribosylnicotinamide ⇌ Nicotinamide + H+ + Ribose 1-phosphate | cytosol | 2.4.2.1 | selt:BCS37_02690 | -
Atp:Nicotinamide-Nucleotide Adenylyltransferase, Nucleus | ATP + Nicotinate ribonucleotide → Deamido-NAD + PPi | cytosol | 2.7.7.1, 2.7.7.18 | smf:Smon_0517 or selt:BCS37_05495 or clt:CM240_1495 or mul:MUL_3692 | -
Deamino-NAD+ nucleotidohydrolase | H2O + Deamido-NAD ⇌ AMP + 2 H+ + Nicotinate ribonucleotide | cytosol | 3.6.1.22, 3.6.1.9 | bhu:bhn_I2652 | -
Nad(+) Synthase (Glutamine-Hydrolysing) | H2O + ATP + L-Glutamine + Deamido-NAD → NAD + PPi + AMP + L-Glutamate + 2 H+ | cytosol | 6.3.5.1 | selt:BCS37_02760 | -
Nicotinamide ribonucleotide phosphohydrolase | H2O + Nicotinamide ribonucleotide ⇌ N-Ribosylnicotinamide + Phosphate | cytosol | 3.1.3.5 | selt:BCS37_05770 or bih:BIP78_1623 or lys:LBYS11_07040 or paee:R70331_06225 | -
ATP:N-ribosylnicotinamide 5'-phosphotransferase | ATP + N-Ribosylnicotinamide ⇌ ADP + H+ + Nicotinamide ribonucleotide | cytosol | 2.7.1.22 | smf:Smon_0517 | -
Atp:Nicotinamide-Nucleotide Adenylyltransferase, Nucleus | ATP + Nicotinamide ribonucleotide ⇌ NAD + PPi | cytosol | 2.7.7.1, 2.7.7.18 | smf:Smon_0517 or selt:BCS37_05495 or clt:CM240_1495 or mul:MUL_3692 | -

Genes: selt:BCS37_05110, selt:BCS37_10570, selt:BCS37_05770, bih:BIP78_1623, lys:LBYS11_07040, paee:R70331_06225, smf:Smon_0517, selt:BCS37_05495, clt:CM240_1495, mul:MUL_3692, moo:BWL13_01739, selt:BCS37_02690, aaxa:NCTC10138_01451, sele:ADJ74_08845, selt:BCS37_00215, selt:BCS37_07005, bhu:bhn_I2652, selt:BCS37_02760